A KEGG organism pathway
Organism: Limosilactobacillus frumenti (Prokaryotes > Bacteria > Bacilli > Limosilactobacillus)
Derived from the reference map by orthology, which does not show that the pathway is active here.

Reactions:
- Acetyl-CoA => Acetoacetyl-CoA. 2 Acetyl-CoA <=> CoA + Acetoacetyl-CoA (R00238, EC 2.3.1.9). Catalysed by acetyl-CoA C-acetyltransferase: LF145_08515.
- Glyoxylate + L-Glutamate => 2-Oxoglutarate + Glycine. Glycine + 2-Oxoglutarate <=> Glyoxylate + L-Glutamate (R00372, EC 2.6.1.-). Catalysed by 2-aminoadipate transaminase: LF145_08655.
- Glyoxylate => Glycine. L-Alanine + Glyoxylate <=> Pyruvate + Glycine (R00369, EC 2.6.1.-). Catalysed by 2-aminoadipate transaminase: LF145_08655.
- Glycine => Ammonia. Glycine + Tetrahydrofolate + NAD+ <=> 5,10-Methylenetetrahydrofolate + Ammonia + CO2 + NADH + H+ (R01221, EC 1.4.1.27). Catalysed by dihydrolipoyl dehydrogenase: lpdA (LF145_03320); glycine cleavage system H protein: LF145_01620.
- L-Glutamate => L-Glutamine. ATP + L-Glutamate + Ammonia <=> ADP + Orthophosphate + L-Glutamine (R00253, EC 6.3.1.2). Catalysed by glutamine synthetase: LF145_05455.

This pathway is Glyoxylate and dicarboxylate metabolism - Limosilactobacillus frumenti.
KEGG pathway lfn00630
Class: Metabolism > Carbohydrate metabolism
